One subsystem of EMBL GEMs Bartonella ancashensis 20 00, a genome-scale metabolic model of Bartonella ancashensis 20 00: 3 reactions and 3 genes.
The model file names no subsystems; reactions are grouped by the subsystem or pathway that their identifiers have in BiGG, VMH, KEGG or MetaCyc, so a group may be only a fragment of its pathway.

- AMP + Inorganic triphosphate <-> ADP + Diphosphate in the cytosol. Adenylate kinase (Inorganic triphosphate) (EC 2.7.4.3), encoded by WP_053944203.1.
- ATP + Ammonium + UTP -> ADP + CTP + 2 H+ + Phosphate in the cytosol. CTP synthase  NH3 (EC 6.3.4.2), encoded by WP_053944415.1.
- H+ + H2O + 5-Methylcytosine <-> Ammonium + Thymine in the cytosol. 5-Methylcytosine aminohydrolase (EC 3.5.4.1), encoded by WP_053944027.1.

Genes: WP_053944203.1, WP_053944415.1, WP_053944027.1

Subsystem: Nucleotide Metabolism